L-tryptophan degradation via kynurenine pathway in Nitrospirillum viridazoti CBAmc

Class: Amino-acid degradation. Proteins placed by automatic annotation (unreviewed entries).

Sub-pathway: L-kynurenine from L-tryptophan
Step 1 of 2: tryptophan 2,3-dioxygenase (EC 1.13.11.11). Genes: kynA (Y958_24990, A0A248K270)
  L-tryptophan + O2 = N-formyl-L-kynurenine [RHEA:24536]
Step 2 of 2: arylformamidase (EC 3.5.1.9). Genes: kynB (Y958_24985, A0A248K185)
  N-formyl-L-kynurenine + H2O = L-kynurenine + formate + H(+) [RHEA:13009]
